L-serine biosynthesis in Tardiphaga robiniae

Class: Amino-acid biosynthesis. Proteins placed by automatic annotation (unreviewed entries).

Sub-pathway: L-serine from 3-phospho-D-glycerate
Step 1 of 3: phosphoglycerate dehydrogenase (EC 1.1.1.95); 2-oxoglutarate reductase (EC 1.1.1.399). Genes: A4A58_23825 (A0A161RMB4), A4A58_20425 (A0A164AJ75)
  (2R)-3-phosphoglycerate + NAD(+) = 3-phosphooxypyruvate + NADH + H(+) [RHEA:12641]
  (R)-2-hydroxyglutarate + NAD(+) = 2-oxoglutarate + NADH + H(+) [RHEA:49612]
Step 2 of 3: phosphoserine transaminase (EC 2.6.1.52). Genes: A4A58_23820 (A0A164A2U3)
  O-phospho-L-serine + 2-oxoglutarate = 3-phosphooxypyruvate + L-glutamate [RHEA:14329]
Step 3 of 3: phosphoserine phosphatase (EC 3.1.3.3). Genes: A4A58_18685 (A0A163XD43)
  O-phospho-D-serine + H2O = D-serine + phosphate [RHEA:24873]
  O-phospho-L-serine + H2O = L-serine + phosphate [RHEA:21208]
